One subsystem of EMBL GEMs Anaerolinea thermolimosa IMO 1, a genome-scale metabolic model of Anaerolinea thermolimosa IMO 1: 26 reactions and 24 genes.
The model file names no subsystems; reactions are grouped by the subsystem or pathway that their identifiers have in BiGG, VMH, KEGG or MetaCyc, so a group may be only a fragment of its pathway.

reaction | equation | compartment | EC | gene rule | PMID
Acetylglutamate kinase | N-Acetyl-L-glutamate + ATP -> N-Acetyl-L-glutamyl 5-phosphate + ADP | cytosol | 2.7.2.8 | WP_062192314.1 | -
N-acetyl-g-glutamyl-phosphate reductase | N-Acetyl-L-glutamate 5-semialdehyde + Nicotinamide adenine dinucleotide phosphate + Phosphate <-> N-Acetyl-L-glutamyl 5-phosphate + H+ + Nicotinamide adenine dinucleotide phosphate - reduced | cytosol | 1.2.1.38 | WP_062192311.1 | -
Adenosylmethionine decarboxylase | S-Adenosyl-L-methionine + H+ -> S-Adenosylmethioninamine + CO2 | cytosol | 4.1.1.50 | - | -
Spermidine synthase | S-Adenosylmethioninamine + Putrescine -> 5-Methylthioadenosine + H+ + Spermidine | cytosol | 2.5.1.16 | WP_062190200.1 | -
Methylthioadenosine nucleosidase | 5-Methylthioadenosine + H2O -> 5-Methylthio-D-ribose + Adenine | cytosol | 3.2.2.9 | WP_062189263.1 | -
5  methylthioadenosine phosphorylase | 5-Methylthioadenosine + Phosphate -> Adenine + 5-Methylthio-5-deoxy-D-ribose 1-phosphate | cytosol | 2.4.2.28 | WP_062189449.1 | -
5-methylthioribose-1-phosphate isomerase | 5-Methylthio-5-deoxy-D-ribose 1-phosphate <-> 5-Methylthio-5-deoxy-D-ribulose 1-phosphate | cytosol | 5.3.1.23 | WP_062189831.1 | -
5-Methylthio-5-deoxy-D-ribulose 1-phosphate dehydratase | 5-Methylthio-5-deoxy-D-ribulose 1-phosphate -> H2O + 2,3-diketo-5-methylthio-1-phosphopentane | cytosol | 4.2.1.109 | - | -
2 3 diketo 5 methylthio 1 phosphopentane degradation reaction | 3 H2O + 2,3-diketo-5-methylthio-1-phosphopentane -> Formate + 6 H+ + Phosphate + 2-keto-4-methylthiobutyrate | cytosol | - | - | -
2-keto-4-methylthiobutyrate transamination | L-Glutamate + 2-keto-4-methylthiobutyrate -> 2-Oxoglutarate + L-Methionine | cytosol | 2.6.1.5, 2.6.1.57 | WP_062195581.1 | -
4-aminobutyrate transaminase | 4-Aminobutanoate + 2-Oxoglutarate -> L-Glutamate + Succinic semialdehyde | cytosol | 2.6.1.19 | WP_062192981.1 | -
Acetylornithine transaminase | N2-Acetyl-L-ornithine + 2-Oxoglutarate <-> N-Acetyl-L-glutamate 5-semialdehyde + L-Glutamate | cytosol | 2.6.1.11 | WP_062192316.1 | -
Glutamate 5-kinase | ATP + L-Glutamate -> ADP + L-Glutamate 5-phosphate | cytosol | 2.7.2.11 | WP_062190709.1 | -
Glutamate-5-semialdehyde dehydrogenase | L-Glutamate 5-phosphate + H+ + Nicotinamide adenine dinucleotide phosphate - reduced -> L-Glutamate 5-semialdehyde + Nicotinamide adenine dinucleotide phosphate + Phosphate | cytosol | 1.2.1.41 | WP_062190711.1 | -
L-glutamate 5-semialdehyde dehydratase (spontaneous) | L-Glutamate 5-semialdehyde -> 1-Pyrroline-5-carboxylate + H+ + H2O | cytosol | - | none (spontaneous) | -
1-pyrroline-5-carboxylate dehydrogenase | 1-Pyrroline-5-carboxylate + 2 H2O + Nicotinamide adenine dinucleotide -> L-Glutamate + H+ + Nicotinamide adenine dinucleotide - reduced | cytosol | 1.5.1.12 | WP_062194420.1 | -
Pyrroline-5-carboxylate reductase | 1-Pyrroline-5-carboxylate + 2 H+ + Nicotinamide adenine dinucleotide phosphate - reduced -> Nicotinamide adenine dinucleotide phosphate + L-Proline | cytosol | 1.5.1.2 | WP_062192130.1 | -
Proline dehydrogenase | Flavin adenine dinucleotide oxidized + L-Proline -> 1-Pyrroline-5-carboxylate + Flavin adenine dinucleotide reduced + H+ | cytosol | 1.5.99.8 | WP_062194420.1 | -
Pyrroline-5-carboxylate reductase(nadh) | 1-Pyrroline-5-carboxylate + 2 H+ + Nicotinamide adenine dinucleotide - reduced -> Nicotinamide adenine dinucleotide + L-Proline | cytosol | 1.5.99.8 | WP_062192130.1 | -
Succinate-semialdehyde dehydrogenase (NAD) | H2O + Nicotinamide adenine dinucleotide + Succinic semialdehyde -> 2 H+ + Nicotinamide adenine dinucleotide - reduced + Succinate | cytosol | 1.2.1.24 | WP_084001110.1 | -
Ornithine transaminase | 2-Oxoglutarate + Ornithine -> L-Glutamate + L-Glutamate 5-semialdehyde | cytosol | 2.6.1.13 | WP_062191455.1 or WP_062192316.1 | -
Aminopeptidase (pro-gly) | H2O + L-Prolinylglycine -> Glycine + L-Proline | cytosol | - | WP_062189839.1 or WP_084001266.1 | -
Carbamoyl-phosphate synthase (glutamine-hydrolysing) | 2 ATP + L-Glutamine + H2O + Bicarbonate -> 2 ADP + Carbamoyl phosphate + L-Glutamate + 2 H+ + Phosphate | cytosol | 6.3.5.5 | WP_062194783.1 or WP_062194785.1 or WP_084001435.1 or (WP_062194783.1 and WP_062194785.1) | -
Ornithine carbamoyltransferase | Carbamoyl phosphate + Ornithine <-> L-Citrulline + H+ + Phosphate | cytosol | 2.1.3.3 | WP_062191452.1 or WP_062194734.1 | -
Argininosuccinate synthase | L-Aspartate + ATP + L-Citrulline -> AMP + N(omega)-(L-Arginino)succinate + H+ + Diphosphate | cytosol | 6.3.4.5 | WP_062192302.1 or WP_062192306.1 | -
Argininosuccinate lyase | N(omega)-(L-Arginino)succinate <-> L-Arginine + Fumarate | cytosol | 4.3.2.1 | WP_062192306.1 | -

Genes: WP_062192981.1, WP_062192314.1, WP_062192316.1, WP_062192311.1, WP_062189839.1, WP_084001266.1, WP_062192306.1, WP_062192302.1, WP_062194783.1, WP_062194785.1, WP_084001435.1, WP_062190711.1, WP_062190709.1, WP_062189263.1, WP_062189449.1, WP_062189831.1, WP_062191452.1, WP_062194734.1, WP_062191455.1, WP_062194420.1, WP_062192130.1, WP_062190200.1, WP_084001110.1, WP_062195581.1

Subsystem: Arginine and proline metabolism